Organism: Brassica rapa
Source: MapMan bin assignment (PLAZA 5.0)

Non-photorespiratory (10):
BraA01t00413Z, BraA08t35007Z, BraA03t15350Z, BraA06t24599Z, BraA06t26310Z, BraA08t34133Z, BraA09t36786Z, BraA08t34961Z, BraA08t33663Z, BraA03t13277Z

Cysteine (11):
BraA01t02179Z, BraA03t10632Z, BraA04t18764Z, BraA05t19384Z, BraA05t20622Z, BraA05t22443Z, BraA06t26309Z, BraA08t32072Z, BraA08t33145Z, BraA10t43501Z, BraSC56t46392Z

Glycine (4):
BraA08t32666Z, BraA08t32814Z, BraA08t34796Z, BraA09t39750Z

MapMan bin: Amino acid metabolism > biosynthesis > serine family
Identifier: 4.1.4
Parent bin: Amino acid metabolism > biosynthesis
Child terms with annotated genes: Amino acid metabolism > biosynthesis > serine family > non-photorespiratory serine (10); Amino acid metabolism > biosynthesis > serine family > cysteine (11); Amino acid metabolism > biosynthesis > serine family > glycine (4)
